# Lysine degradation - Pyrodictium delaneyi
KEGG pathway pdl00310
Organism: Pyrodictium delaneyi (Prokaryotes > Archaea > Thermoproteota > Pyrodictium)
Genes are placed on KEGG's reference pathway by orthology. The organism may not use every step.
Class: Metabolism > Amino acid metabolism

Reactions
- Acetoacetyl-CoA => Acetyl-CoA. 2 Acetyl-CoA <=> CoA + Acetoacetyl-CoA (R00238, EC 2.3.1.9). Catalysed by acetyl-CoA C-acetyltransferase: Pyrde_0240, Pyrde_0426.
- Enzyme N6-(dihydrolipoyl)lysine => Enzyme N6-(lipoyl)lysine. Enzyme N6-(dihydrolipoyl)lysine + NAD+ <=> Enzyme N6-(lipoyl)lysine + NADH + H+ (R07618, EC 1.8.1.4). Catalysed by dihydrolipoyl dehydrogenase: Pyrde_0940.
